# Cell wall organisation > hemicellulose > arabinogalactan > biosynthesis > beta-1,6-glucuronosyltransferase

Organism: Carica papaya
Source: MapMan bin assignment (PLAZA 5.0)

Genes assigned to this bin (1):
- Cpa.g.sc14.55

Identifier: 21.2.5.1.3
Parent bin: Cell wall organisation > hemicellulose > arabinogalactan > biosynthesis
